# Solute transport > channels > ligand-gated cation channel (GLR)

Organism: Quercus lobata
Source: MapMan bin assignment (PLAZA 5.0)

Genes assigned to this bin (45):
- GLR3.3 (glutamate receptor 3.3)
- LOC115950491 (glutamate receptor 3.6-like)
- LOC115955147 (glutamate receptor 3.7-like)
- LOC115956684 (glutamate receptor 2.8-like)
- LOC115956685 (glutamate receptor 2.8-like)
- LOC115960307 (glutamate receptor 2.1-like)
- LOC115968809 (glutamate receptor 3.2-like)
- LOC115970482 (glutamate receptor 2.8-like)
- LOC115977371 (glutamate receptor 2.8-like)
- LOC115994508 (glutamate receptor 3.6-like)
- QL01p018113
- QL01p018127
- QL02p004712
- QL02p017188
- QL02p096134
- QL02p096138
- QL02p096162
- QL02p096163
- QL02p096227
- QL02p096266
- QL02p096323
- QL02p096350
- QL02p096374
- QL02p096410
- QL02p096422
- QL02p096462
- QL02p096523
- QL02p096551
- QL05p044027
- QL05p044064
- QL05p044096
- QL05p044108
- QL05p044135
- QL05p045323
- QL05p045629
- QL05p045773
- QL05p067358
- QL06p053152
- QL08p027545
- QL08p027559
- QL08p027565
- QL08p027613
- QL08p033291
- QL08p040978
- QL09p041575

Identifier: 24.3.9
Parent bin: Solute transport > channels
